NAD Metabolism in Niastella koreensis GR20 10
Subsystem of EMBL GEMs Niastella koreensis GR20 10, a genome-scale metabolic model of Niastella koreensis GR20 10. It holds 7 reactions and 5 genes.
The model file names no subsystems; reactions are grouped by the subsystem or pathway that their identifiers have in BiGG, VMH, KEGG or MetaCyc, so a group may be only a fragment of its pathway.

- ATP + Deamino-NAD+ + L-Glutamine + H2O => AMP + L-Glutamate + H+ + Nicotinamide adenine dinucleotide + Diphosphate in the cytosol. Nicotinate-mononucleotide adenylyltransferase (EC 6.3.5.1), encoded by WP_014221823.1.
- ATP + Nicotinate D-ribonucleoside => ADP + H+ + Nicotinate D-ribonucleotide in the cytosol. Nicotinate D-ribonucleotide synthase (ATP) (EC 2.7.1.173), encoded by WP_014220780.1.
- H2O + Nicotinate D-ribonucleotide => Phosphate + Nicotinate D-ribonucleoside in the cytosol. 5'-nucleotidase (EC 3.1.3.5), encoded by WP_014219717.1.
- H2O + NMN => Phosphate + N Ribosylnicotinamide C11H15N2O5 in the cytosol. Nicotinamide ribonucleotide phosphohydrolase (EC 3.1.3.5), encoded by WP_014219717.1 or WP_014220780.1.
- Phosphate + N Ribosylnicotinamide C11H15N2O5 <=> H+ + Nicotinamide + Alpha-D-Ribose 1-phosphate in the cytosol. Purine nucleoside phosphorylase (EC 2.4.2.1), encoded by WP_014216693.1.
- H+ + Nicotinamide + 5-Phospho-alpha-D-ribose 1-diphosphate => NMN + Diphosphate in the cytosol. NMN synthetase (EC 2.4.2.12), encoded by WP_014222021.1.
- H+ + Nicotinate + Alpha-D-Ribose 1-phosphate => Phosphate + Nicotinate D-ribonucleoside in the cytosol. Nucleotide phosphatase (EC 2.4.2.1), encoded by WP_014216693.1.

Genes: WP_014221823.1, WP_014220780.1, WP_014219717.1, WP_014222021.1, WP_014216693.1